L-valine biosynthesis in Collinsella acetigenes

Class: Amino-acid biosynthesis. Proteins placed by automatic annotation (unreviewed entries).

Sub-pathway: L-valine from pyruvate
Step 1 of 4: acetolactate synthase (EC 2.2.1.6). Genes: ilvB (HF320_03620, A0A7X9UBF6), ilvN (HF320_03615, A0A7X9UBF7)
  2 pyruvate + H(+) = (2S)-2-acetolactate + CO2 [RHEA:25249]
Step 2 of 4: ketol-acid reductoisomerase (NADP(+)) (EC 1.1.1.86); ketol-acid reductoisomerase [NAD(P)(+)] (EC 1.1.1.383). Genes: ilvC (HF320_03610, A0A7X9UBG9)
  (2R)-2,3-dihydroxy-3-methylbutanoate + NADP(+) = (2S)-2-acetolactate + NADPH + H(+) [RHEA:22068]
  (2R,3R)-2,3-dihydroxy-3-methylpentanoate + NADP(+) = (S)-2-ethyl-2-hydroxy-3-oxobutanoate + NADPH + H(+) [RHEA:13493]
Step 3 of 4: dihydroxy-acid dehydratase (EC 4.2.1.9). Genes: ilvD (HF320_03625, A0A7X9UBF3)
  (2R)-2,3-dihydroxy-3-methylbutanoate = 3-methyl-2-oxobutanoate + H2O [RHEA:24809]
  (2R,3R)-2,3-dihydroxy-3-methylpentanoate = (S)-3-methyl-2-oxopentanoate + H2O [RHEA:27694]
Step 4 of 4: branched-chain-amino-acid transaminase (EC 2.6.1.42). Genes: HF320_08580 (A0A7X9YJL1)
  L-leucine + 2-oxoglutarate = 4-methyl-2-oxopentanoate + L-glutamate [RHEA:18321]
  L-isoleucine + 2-oxoglutarate = (S)-3-methyl-2-oxopentanoate + L-glutamate [RHEA:24801]
  L-valine + 2-oxoglutarate = 3-methyl-2-oxobutanoate + L-glutamate [RHEA:24813]
